C21-steroid hormone metabolism in Chinchilla lanigera

Class: Lipid metabolism. Proteins placed by automatic annotation (unreviewed entries).

Member: cholesterol monooxygenase (side-chain-cleaving) (EC 1.14.15.6). Genes: CYP11A1 (A0A8C2V8U4)
  6 reduced [adrenodoxin] + cholesterol + 3 O2 + 6 H(+) = 4-methylpentanal + pregnenolone + 6 oxidized [adrenodoxin] + 4 H2O [RHEA:35739]
  (20R,22R)-20,22-dihydroxycholesterol + 2 reduced [adrenodoxin] + O2 + 2 H(+) = 4-methylpentanal + pregnenolone + 2 oxidized [adrenodoxin] + 2 H2O [RHEA:34343]
  2 reduced [adrenodoxin] + cholesterol + O2 + 2 H(+) = (22R)-hydroxycholesterol + 2 oxidized [adrenodoxin] + H2O [RHEA:34335]
  (22R)-hydroxycholesterol + 2 reduced [adrenodoxin] + O2 + 2 H(+) = (20R,22R)-20,22-dihydroxycholesterol + 2 oxidized [adrenodoxin] + H2O [RHEA:34339]
